1,6-anhydro-N-acetylmuramate degradation in Thiogranum longum

Class: Amino-sugar metabolism. Proteins placed by automatic annotation (unreviewed entries).

Member: anhydro-N-acetylmuramic acid kinase (EC 2.7.1.170). Genes: anmK (DFR30_2565, A0A4R1HFV4)
  1,6-anhydro-N-acetyl-beta-muramate + ATP + H2O = N-acetyl-D-muramate 6-phosphate + ADP + H(+) [RHEA:24952]
